A KEGG organism pathway
Organism: Alexandromys fortis (reed vole) (Eukaryotes > Animals > Mammals > Rodents)
Projected from a reference pathway through KEGG orthologs, so not all of it need apply to this organism.

[Interactions and regulation (reference wiring, genes placed by orthology)]
* Ifng activates Ifngr1/Ifngr2.
* Ifngr1/Ifngr2 activates Stat1.
* Ifngr1/Ifngr2 binds Jak1/Jak2.
* Stat1 induces expression of Tbx21, Ifng and Il12rb1/Il12rb2.
* Notch3 activates Rbpj group (Rbpj, Rbpjl, 126494425 [RBPSUH], 126506734 [RBPSUH], 126511604 [RBPSUH]) and the complex of Nfkb1 + Rela.
* The complex of Nfkb1 + Rela induces expression of Ifng.
* Rbpj group induces expression of Tbx21.
* Il12a/Il12b activates Il12rb1/Il12rb2.
* Il12rb1/Il12rb2 activates Stat4.
* Il12rb1/Il12rb2 binds Jak2 and Tyk2.
* Stat4 induces expression of Tbx21, Ifng and Il12rb1/Il12rb2.
* Cd4 binds Lck.
* Lck activates Zap70.
* Zap70 activates Lat.
* Lat activates Plcg1.
* Plcg1 activates D-myo-Inositol 1,4,5-trisphosphate and Diacylglycerol.
* Diacylglycerol activates Prkcq.
* Prkcq indirectly activates Chuk/Ikbkb/Ikbkg.
* Chuk/Ikbkb/Ikbkg phosphorylates Nfkbib/Nfkbia/Nfkbie.
* Calcium cation activates Ppp3ca group (Ppp3ca, Ppp3cb, Ppp3r1, Ppp3r2).
* Ppp3ca group activates Nfatc2/Nfatc1/Nfatc3 by dephosphorylation.
* Nfatc2/Nfatc1/Nfatc3 induces expression of Tbx21, Ifng, Il12rb1/Il12rb2, Gata3, Il2ra, Il4r, Il4, Il2, Il5 and Il13.
* 126494845 [MHC2] group (126494845 [MHC2], 126494850 [MHC2], 126494852 [MHC2], 126494853 [MHC2], 126494854 [MHC2], 126494856 [MHC2], 126494857 [MHC2], 126494858 [MHC2], 126495602 [MHC2], 126495603 [MHC2], 126495604 [MHC2], 126496141 [MHC2], 126499777 [MHC2], 126499785 [MHC2], 126499788 [MHC2], 126499795 [MHC2], 126500662 [MHC2], 126502560 [MHC2], 126502685 [MHC2]) activates the complex of 126493857 [TRAV] + Cd247.
* The complex of 126493857 [TRAV] + Cd247 binds Zap70.
* Mapk1/Mapk3 activates Fos by phosphorylation.
* Fos induces expression of Tbx21, Ifng, Il12rb1/Il12rb2, Gata3, Il2ra, Il4r, Il4, Il2, Il5 and Il13.
* Nfkb1/Rela dissociates from Nfkbib/Nfkbia/Nfkbie.
* Nfkb1/Rela induces expression of Tbx21, Ifng, Il12rb1/Il12rb2, Gata3, Il2ra, Il4r, Il4, Il2, Il5 and Il13.
* Il2 activates Il2ra/Il2rb/Il2rg.
* Il2ra/Il2rb/Il2rg activates Stat5b/126510317 [STAT5A].
* Il2ra/Il2rb/Il2rg binds Jak1/Jak3.
* Stat5b/126510317 [STAT5A] induces expression of Gata3, Il2ra, Il4r, Il4 and Il2.
* Mapk12 group (Mapk12, Mapk11, Mapk13, Mapk14) activates Jun by phosphorylation.
* Jun induces expression of Tbx21, Ifng, Il12rb1/Il12rb2, Gata3, Il2ra, Il4r, Il4, Il2, Il5 and Il13.
* Mapk8/Mapk10/Mapk9 activates Jun by phosphorylation.
* Il4 activates Il4r.
* Il4r activates Stat6.
* Il4r binds Jak1/Jak3.
* Stat6 induces expression of Gata3, Il2ra, Il4r, Il4 and Il2.
* Gata3 induces expression of Gata3, Il2ra, Il4r, Il4, Il2, Il5, Il13 and Maf.
* Gata3 inhibits Tbx21.
* Gata3 represses expression of Il12rb1/Il12rb2.
* Tbx21 induces expression of Ifng and Il12rb1/Il12rb2.
* Tbx21 represses expression of Gata3 and Il4.
* Tbx21 binds Runx3.
* Jag1/Jag2 activates Notch1.
* Notch1 activates Rbpj group.
* Rbpj group induces expression of Gata3 and Il4.
* Maf induces expression of Il2ra, Il4r and Il4.

[Genes]
* Plcg1 (126506998): 1-phosphatidylinositol 4,5-bisphosphate phosphodiesterase gamma-1 isoform X1 [K01116; EC 3.1.4.11]
* Nfkb1 (126502367): nuclear factor NF-kappa-B p105 subunit [K02580]
* Nfkbib (126486793): NF-kappa-B inhibitor beta isoform X1 [K02581]
* Notch1 (126509274): Notch 1 [K02599]
* Ppp3ca (126491266): protein phosphatase 3 catalytic subunit alpha [K04348; EC 3.1.3.16]
* Ppp3cb (126491367): serine/threonine-protein phosphatase 2B catalytic subunit beta isoform isoform X1 [K04348; EC 3.1.3.16]
* Mapk1 (126489023): mitogen-activated protein kinase 1 [K04371; EC 2.7.11.24]
* Mapk3 (126515955): mitogen-activated protein kinase 3 [K04371; EC 2.7.11.24]
* Fos (126515189): protein c-Fos [K04379]
* Mapk8 (126500615): mitogen-activated protein kinase 8 isoform X1 [K04440; EC 2.7.11.24]
* Mapk10 (126509741): mitogen-activated protein kinase 10 isoform X1 [K04440; EC 2.7.11.24]
* Mapk9 (126511413): mitogen-activated protein kinase 9 isoform X1 [K04440; EC 2.7.11.24]
* Mapk12 (126492719): mitogen-activated protein kinase 12 isoform X1 [K04441; EC 2.7.11.24]
* Mapk11 (126492755): mitogen-activated protein kinase 11 isoform X1 [K04441; EC 2.7.11.24]
* Mapk13 (126501977): mitogen-activated protein kinase 13 isoform X1 [K04441; EC 2.7.11.24]
* Mapk14 (126502008): mitogen-activated protein kinase 14 isoform X1 [K04441; EC 2.7.11.24]
* Nfatc1 (126515387): nuclear factor of activated T-cells, cytoplasmic 1 isoform X1 [K04446]
* Jak2 (126511730): tyrosine-protein kinase JAK2 [K04447; EC 2.7.10.2]
* Jun (126497948): transcription factor Jun [K04448]
* Chuk (126504083): inhibitor of nuclear factor kappa-B kinase subunit alpha [K04467; EC 2.7.11.10]
* Ifng (126515663): interferon gamma [K04687]
* Nfkbia (126499590): NF-kappa-B inhibitor alpha [K04734]
* Rela (126498562): transcription factor p65 isoform X1 [K04735]
* Il12rb1 (126491780): interleukin-12 receptor subunit beta-1 isoform X1 [K05063]
* Il12rb2 (126493351): interleukin-12 receptor subunit beta-2 isoform X1 [K05064]
* Il2ra (126506730): interleukin-2 receptor subunit alpha [K05068]
* Il2rb (126515825): interleukin-2 receptor subunit beta [K05069]
* Il2rg (126487061): cytokine receptor common subunit gamma isoform X1 [K05070]
* Il4r (126502313): interleukin-4 receptor subunit alpha isoform X1 [K05071]
* Ifngr1 (126511927): interferon gamma receptor 1 [K05132]
* Ifngr2 (126515265): interferon gamma receptor 2 [K05133]
* Il12a (126504946): interleukin-12 subunit alpha [K05406]
* Il12b (126499523): interleukin-12 subunit beta [K05425]
* Il5 (126510951): interleukin-5 [K05428]
* Il2 (126499332): interleukin-2 [K05429]
* Il4 (126510971): interleukin-4 [K05430]
* Il13 (126510962): interleukin-13 [K05435]
* Lck (126507357): tyrosine-protein kinase Lck [K05856; EC 2.7.10.2]
* Nfkbie (126486883): NF-kappa-B inhibitor epsilon [K05872]
* Jag1 (126494518): jagged-1 [K06052]
* 126494425: recombining binding protein suppressor of hairless-like [K06053]
* Rbpj (126506542): recombining binding protein suppressor of hairless isoform X1 [K06053]
* 126506734: recombining binding protein suppressor of hairless-like [K06053]
* Rbpjl (126507023): recombining binding protein suppressor of hairless-like protein [K06053]
* 126511604: LOW QUALITY PROTEIN: recombining binding protein suppressor of hairless-like [K06053]
* Ppp3r1 (126500819): serine/threonine-protein phosphatase 2B regulatory subunit [K06268]
* Ppp3r2 (126509907): serine/threonine-protein phosphatase 2B regulatory subunit [K06268]
* Cd3d (126510037): T-cell surface glycoprotein CD3 delta chain isoform X1 [K06450]
* Cd3e (126510033): T-cell surface glycoprotein CD3 epsilon chain [K06451]
* Cd3g (126510036): T-cell surface glycoprotein CD3 gamma chain [K06452]
* Cd247 (126511281): T-cell surface glycoprotein CD3 zeta chain [K06453]
* Cd4 (126514916): T-cell surface glycoprotein CD4 isoform X1 [K06454]
* 126494845: rano class II histocompatibility antigen, A beta chain-like [K06752]
* 126494850: H-2 class II histocompatibility antigen, E-D beta chain-like isoform X1 [K06752]
* 126494852: H-2 class II histocompatibility antigen, E-U alpha chain [K06752]
* 126494853: HLA class II histocompatibility antigen, DO beta chain-like [K06752]
* 126494854: rano class II histocompatibility antigen, B-1 beta chain-like isoform X1 [K06752]
* 126494856: H-2 class II histocompatibility antigen, A-R alpha chain-like [K06752]
* 126494857: H-2 class II histocompatibility antigen, A-F alpha chain-like [K06752]
* 126494858: HLA class II histocompatibility antigen, DR beta 5 chain-like [K06752]
* 126495602: rano class II histocompatibility antigen, A beta chain [K06752]
* 126495603: H-2 class II histocompatibility antigen, A-F alpha chain-like [K06752]
* 126495604: H-2 class II histocompatibility antigen, A-R alpha chain-like [K06752]
* 126496141: rano class II histocompatibility antigen, A beta chain-like [K06752]
* 126499777: class II histocompatibility antigen, M alpha chain [K06752]
* 126499785: HLA class II histocompatibility antigen, DO alpha chain [K06752]
* 126499788: HLA class II histocompatibility antigen, DP beta 1 chain-like [K06752]
* 126499795: RLA class II histocompatibility antigen, DP alpha-1 chain [K06752]
* 126500662: rano class II histocompatibility antigen, B-1 beta chain-like [K06752]
* 126502560: HLA class II histocompatibility antigen, DO beta chain isoform X1 [K06752]
* 126502685: class II histocompatibility antigen, M beta 1 chain [K06752]
* Ikbkb (126504411): inhibitor of nuclear factor kappa-B kinase subunit beta [K07209; EC 2.7.11.10]
* Ikbkg (126490256): inhibitor of nuclear factor kappa-B kinase subunit gamma [K07210]
* Zap70 (126497023): tyrosine-protein kinase ZAP-70 [K07360; EC 2.7.10.2]
* Lat (126488254): linker for activation of T cells family member 1 [K07362]
* Maf (126502666): transcription factor Maf isoform X1 [K09035]
* Runx3 (126508588): runt-related transcription factor 3 [K09279]
* Tbx21 (126510527): T-box transcription factor TBX21 [K10166]
* 126493857: T cell receptor alpha chain V region [K10784]
* Jak1 (126497894): tyrosine-protein kinase JAK1 [K11217; EC 2.7.10.2]
* Jak3 (126491823): tyrosine-protein kinase JAK3 isoform X1 [K11218; EC 2.7.10.2]
* Tyk2 (126490527): non-receptor tyrosine-protein kinase TYK2 isoform X1 [K11219; EC 2.7.10.2]
* Stat1 (126511873): signal transducer and activator of transcription 1-alpha/beta [K11220]
* Stat4 (126511871): signal transducer and activator of transcription 4 isoform X1 [K11222]
* 126510317: LOW QUALITY PROTEIN: signal transducer and activator of transcription 5A-like [K11223]
* Stat5b (126510303): signal transducer and activator of transcription 5B isoform X1 [K11224]
* Stat6 (126514738): signal transducer and activator of transcription 6 [K11225]
* Nfatc2 (126487431): nuclear factor of activated T-cells, cytoplasmic 2 isoform X1 [K17332]
* Nfatc3 (126502736): nuclear factor of activated T-cells, cytoplasmic 3 isoform X1 [K17333]
* Gata3 (126506752): trans-acting T-cell-specific transcription factor GATA-3 isoform X1 [K17895]
* Prkcq (126506776): protein kinase C theta type [K18052; EC 2.7.11.13]
* Notch3 (126504072): Notch 3 [K20995]
* Jag2 (126494556): jagged-2 [K21635]

The pathway described above: Th1 and Th2 cell differentiation - Alexandromys fortis (reed vole)
KEGG pathway mfot04658
Class: Organismal Systems > Immune system
